# Aminobenzoate degradation - Thermoplasma acidophilum
KEGG pathway tac00627
Organism: Thermoplasma acidophilum (Prokaryotes > Archaea > Thermoplasmatota > Thermoplasma)
Derived from the reference map by orthology, which does not show that the pathway is active here.
Class: Metabolism > Xenobiotics biodegradation and metabolism

## Reactions
- Benzoyl phosphate => Benzoate. Benzoyl phosphate + H2O <=> Benzoate + Orthophosphate (R01421, EC 3.6.1.7). Catalysed by acylphosphatase: Ta0064.
- 4-Hydroxyphenylglyoxylate => 4-Hydroxybenzaldehyde. 4-Hydroxyphenylglyoxylate <=> 4-Hydroxybenzaldehyde + CO2 (R02672, EC 4.1.1.7). Catalysed by benzoylformate decarboxylase: Ta0500, Ta0780.
- alpha-Oxo-benzeneacetic acid => Benzaldehyde. alpha-Oxo-benzeneacetic acid <=> Benzaldehyde + CO2 (R01764, EC 4.1.1.7). Catalysed by benzoylformate decarboxylase: Ta0500, Ta0780.
- Phenol => 4-Hydroxybenzoate. 4-Hydroxybenzoate <=> Phenol + CO2 (R01238, EC 4.1.1.61). Catalysed by flavin prenyltransferase: Ta1100.
